Streptomycin biosynthesis in Flavobacterium sp. S1
Subsystem of Flavobacterium_sp__S1_bc01__testmultiplegenomes_RAST_fbamodel_SEED_model (TheMEMOLab/SalmonMicrobialGenomeAtlas_SMGA), a genome-scale metabolic model of Flavobacterium sp. S1. It holds 4 reactions and 5 genes.
The model file names no subsystems; reactions are grouped by the subsystem or pathway that their identifiers have in BiGG, VMH, KEGG or MetaCyc, so a group may be only a fragment of its pathway.

1. dTTP:alpha-D-glucose-1-phosphate thymidylyltransferase (rxn01675_c0), EC 2.7.7.24
   Glucose-1-phosphate + TTP -> PPi + dTDPglucose  (cytosol_0)
   Genes: Flavobacterium_sp._S1_bc01__testmultiplegenomes.RAST.CDS.1554 or Flavobacterium_sp._S1_bc01__testmultiplegenomes.RAST.CDS.814

2. dTDPglucose 4,6-hydro-lyase (rxn01997_c0), EC 4.2.1.46
   dTDPglucose -> H2O + dTDP-4-oxo-6-deoxy-D-glucose  (cytosol_0)
   Genes: Flavobacterium_sp._S1_bc01__testmultiplegenomes.RAST.CDS.816

3. dTDP-4-dehydro-6-deoxy-D-glucose 3,5-epimerase (rxn02000_c0), EC 5.1.3.13
   dTDP-4-oxo-6-deoxy-D-glucose <-> dTDP-4-oxo-L-rhamnose  (cytosol_0)
   Genes: Flavobacterium_sp._S1_bc01__testmultiplegenomes.RAST.CDS.820

4. dTDP-6-deoxy-L-mannose:NADP+ 4-oxidoreductase (rxn02003_c0), EC 1.1.1.133
   NADP + dTDP-rhamnose <-> NADPH + H+ + dTDP-4-oxo-L-rhamnose  (cytosol_0)
   Genes: Flavobacterium_sp._S1_bc01__testmultiplegenomes.RAST.CDS.818